# Arginine and proline metabolism - Weissella ceti WS74
KEGG pathway wct00330
Organism: Weissella ceti WS74 (Prokaryotes > Bacteria > Bacilli > Weissella)
Derived from the reference map by orthology, which does not show that the pathway is active here.
Class: Metabolism > Amino acid metabolism

Reactions:
(S)-1-Pyrroline-5-carboxylate <=> L-Proline. L-Proline + NADP+ <=> (S)-1-Pyrroline-5-carboxylate + NADPH + H+ (R01251, EC 1.5.1.2). Catalysed by pyrroline-5-carboxylate reductase: WS74_0107.
(S)-1-Pyrroline-5-carboxylate <=> L-Proline. L-Proline + NAD+ <=> (S)-1-Pyrroline-5-carboxylate + NADH + H+ (R01248, EC 1.5.1.2). Catalysed by pyrroline-5-carboxylate reductase: WS74_0107.
Putrescine => N-Acetylputrescine. Acetyl-CoA + Putrescine <=> CoA + N-Acetylputrescine (R01154, EC 2.3.1.57). Catalysed by diamine N-acetyltransferase: WS74_0439.
L-1-Pyrroline-3-hydroxy-5-carboxylate => Hydroxyproline. Hydroxyproline + NAD+ <=> L-1-Pyrroline-3-hydroxy-5-carboxylate + NADH + H+ (R03291, EC 1.5.1.2). Catalysed by pyrroline-5-carboxylate reductase: WS74_0107.
L-1-Pyrroline-3-hydroxy-5-carboxylate => Hydroxyproline. Hydroxyproline + NADP+ <=> L-1-Pyrroline-3-hydroxy-5-carboxylate + NADPH + H+ (R03293, EC 1.5.1.2). Catalysed by pyrroline-5-carboxylate reductase: WS74_0107.
